MapMan bin: Chromatin organisation > organelle machinery > SWI-B chromatin-remodeling complexes > component SWIB
Species: Actinidia chinensis
Database: MapMan bin assignment (PLAZA 5.0)
Identifier: 12.6.1.1
Parent bin: Chromatin organisation > organelle machinery > SWI-B chromatin-remodeling complexes

Genes assigned to this bin (7):
- Actinidia04377
- Actinidia05504
- Actinidia05830
- Actinidia21589
- Actinidia27981
- Actinidia31732
- Actinidia34382
